1,4-dihydroxy-2-naphthoate biosynthesis in Brumimicrobium salinarum

Class: Quinol/quinone metabolism. Proteins placed by automatic annotation (unreviewed entries).

Sub-pathway: 1,4-dihydroxy-2-naphthoate from chorismate
Step 2 of 7: 2-succinyl-5-enolpyruvyl-6-hydroxy-3-cyclohexene-1-carboxylic-acid synthase (EC 2.2.1.9). Genes: menD (CW751_10865, A0A2I0R1C2)
  isochorismate + 2-oxoglutarate + H(+) = 5-enolpyruvoyl-6-hydroxy-2-succinyl-cyclohex-3-ene-1-carboxylate + CO2 [RHEA:25593]
Step 6 of 7: 1,4-dihydroxy-2-naphthoyl-CoA synthase (EC 4.1.3.36). Genes: menB (CW751_13820, A0A2I0R001)
  2-succinylbenzoyl-CoA + H(+) = 1,4-dihydroxy-2-naphthoyl-CoA + H2O [RHEA:26562]
